A KEGG organism pathway
Organism: Sturnira hondurensis (Eukaryotes > Animals > Mammals > Chiroptera)
Genes are placed on KEGG's reference pathway by orthology. The organism may not use every step.

[Interactions and regulation (reference wiring, genes placed by orthology)]
* Acetylcholine activates CHRNA6.
* Nicotine binds CHRNA6.
* 4-Aminobutanoate activates GABRA2 group (GABRA2, GABRA4, GABRA1, GABRA6, GABRA5, GABRA3, GABRB2, GABRB1, GABRB3, GABRG1, GABRG2, GABRG3, GABRD, GABRQ, GABRP, GABRR2, 118982348 [GABRR]).
* Acetylcholine activates CHRNA4/CHRNB2.
* Nicotine binds CHRNA4/CHRNB2.
* Acetylcholine activates 118992078 [CHRNA7].
* Nicotine activates 118992078 [CHRNA7].
* L-Glutamate activates GRIN1 group (GRIN1, GRIN2A, GRIN2B, GRIN2C, GRIN3A, GRIN3B) and GRIA1 group (GRIA1, GRIA2, GRIA3, GRIA4).

[Genes]
* CACNA1A (118984103): voltage-dependent P/Q-type calcium channel subunit alpha-1A isoform X1 [K04344]
* CHRNA4 (118996587): nicotinic acetylcholine receptor alpha-4 [K04806]
* CHRNA6 (118993216): nicotinic acetylcholine receptor alpha-6 [K04808]
* 118992078: nicotinic acetylcholine receptor alpha-7 [K04809]
* CHRNB2 (118990186): nicotinic acetylcholine receptor beta-2 [K04813]
* CACNA1B (118980179): voltage-dependent N-type calcium channel subunit alpha-1B isoform X1 [K04849]
* GABRA2 (118978636): gamma-aminobutyric acid receptor subunit alpha [K05175]
* GABRA4 (118978647): gamma-aminobutyric acid receptor subunit alpha [K05175]
* GABRA1 (118979024): gamma-aminobutyric acid receptor subunit alpha [K05175]
* GABRA6 (118984384): gamma-aminobutyric acid receptor subunit alpha [K05175]
* GABRA5 (118992062): gamma-aminobutyric acid receptor subunit alpha [K05175]
* GABRA3 (118996008): gamma-aminobutyric acid receptor subunit alpha [K05175]
* GABRB2 (118978329): gamma-aminobutyric acid receptor subunit beta-2 [K05181]
* GABRB1 (118978632): gamma-aminobutyric acid receptor subunit beta-1 [K05181]
* GABRB3 (118992061): gamma-aminobutyric acid receptor subunit beta-3 isoform X1 [K05181]
* GABRD (118998181): gamma-aminobutyric acid receptor subunit delta [K05184]
* GABRG1 (118978604): gamma-aminobutyric acid receptor subunit gamma [K05186]
* GABRG2 (118980231): gamma-aminobutyric acid receptor subunit gamma [K05186]
* GABRG3 (118992063): gamma-aminobutyric acid receptor subunit gamma [K05186]
* GABRP (118994944): gamma-aminobutyric acid receptor subunit pi [K05189]
* GABRR2 (118982292): gamma-aminobutyric acid receptor subunit rho [K05190]
* 118982348: gamma-aminobutyric acid receptor subunit rho [K05190]
* GABRQ (118996714): gamma-aminobutyric acid receptor subunit theta [K05192]
* GRIA1 (118986125): glutamate receptor 1 [K05197]
* GRIA2 (118995350): glutamate receptor 2 [K05198]
* GRIA3 (118974585): glutamate receptor 3 [K05199]
* GRIA4 (118988255): glutamate receptor 4 [K05200]
* GRIN1 (118980121): glutamate receptor ionotropic, NMDA 1 isoform X1 [K05208]
* GRIN2A (119002924): glutamate receptor ionotropic, NMDA 2A [K05209]
* GRIN2B (118978468): glutamate receptor ionotropic, NMDA 2B [K05210]
* GRIN2C (119000893): glutamate receptor ionotropic, NMDA 2C isoform X1 [K05211]
* GRIN3A (118979746): glutamate receptor ionotropic, NMDA 3A [K05213]
* GRIN3B (118984396): glutamate receptor ionotropic, NMDA 3B [K05214]
* SLC17A6 (118983108): vesicular glutamate transporter 2 isoform X1 [K12302]
* SLC17A8 (119002444): vesicular glutamate transporter 3 [K12302]
* SLC32A1 (118985475): vesicular inhibitory amino acid transporter [K15015]

This pathway is Nicotine addiction - Sturnira hondurensis.
KEGG pathway shon05033
Class: Human Diseases > Substance dependence

Nicotine is one of the main psychoactive ingredients in tobacco that contributes to the harmful tobacco smoking habit. A common feature of addictive drugs, including nicotine, is that they increase dopamine (DA) release in the nucleus accumbens (NAc). The principal dopaminergic projections to NAc arise from neurons in the ventral tegmental area (VTA). In the VTA, alpha6- and alpha4beta2-containing nAChRs (alpha6*-AChRs and alpha4beta2*-AChRs, respectively) are located on GABAergic terminals and provide inhibitory inputs onto DAergic neuons, while alpha7*-nAChRs are located on glutamatergic terminals and activation of these receptors enhances glutamate release and increases excitability of DAergic neurons. Nicotine acts as an agonist to activate and desensitize these nicotinic acetylcholine receptors (nAChRs). After a short exposure to nicotine, alpha6*- and alpha4beta2*- nAChRs on GABAergic afferents are desensitized, decreasing GABA release and decreasing local inhibition of DA neurons. But the alpha7*-nAChRs on glutamatergic afferents remain active and enhance glutamate excitation of the DA neurons, leading to increased DA release in the NAc -and so facilitate the reinforcing effects of nicotine.
